Organism: Phycicoccus endophyticus JCM 31784, genome GCF_014395645.1 (Actinomycetota); 7 of 7 orthologous groups of one pathway present.

- SsuD, Pyrimidine monooxygenase RutA (COG2141; EC 1.14.99.46): H9L10_RS02015 (WP_166103591.1, 292 aa), H9L10_RS02600 (WP_166103363.1, 353 aa), H9L10_RS05690 (WP_229661730.1, 248 aa), H9L10_RS05780 (WP_166098321.1, 349 aa), H9L10_RS08795 (WP_166100866.1, 284 aa), H9L10_RS12085 (WP_166103232.1, 285 aa), H9L10_RS12120 (WP_166103143.1, 306 aa), H9L10_RS13340 (WP_166101226.1, 291 aa), H9L10_RS14280 (WP_205859782.1, 327 aa), H9L10_RS14310 (WP_166099637.1, 518 aa), H9L10_RS15335 (WP_166099179.1, 345 aa)
  (1) uracil + FMNH2 + NADH + O2 = (Z)-3-ureidoacrylate + FMN + NAD(+) + H2O + H(+). (2) thymine + FMNH2 + NADH + O2 = (Z)-2-methylureidoacrylate + FMN + NAD(+) + H2O + H(+)
- PncA, Ureidoacrylate amidohydrolase (COG1335; EC 3.5.1.110): H9L10_RS13055 (WP_166101107.1, 193 aa), H9L10_RS15315 (WP_166099189.1, 175 aa)
  (1) (Z)-3-ureidoacrylate + H2O + H(+) = (Z)-3-aminoacrylate + NH4(+) + CO2. (2) (Z)-2-methylureidoacrylate + H2O + H(+) = (Z)-2-methylaminoacrylate + NH4(+) + CO2
- RidA, Enamine deaminase RidA (COG0251; EC 3.5.99.10): H9L10_RS01530 (WP_166104687.1, 130 aa), H9L10_RS11460 (WP_166102810.1, 157 aa)
  (1) 2-iminobutanoate + H2O = 2-oxobutanoate + NH4(+). (2) 2-iminopropanoate + H2O = pyruvate + NH4(+)
- NfnB, Malonic semialdehyde reductase (COG0778; EC 1.1.1.298): H9L10_RS03925 (WP_275944347.1, 335 aa), H9L10_RS06720 (WP_166098722.1, 201 aa)
  3-hydroxypropanoate + NADP(+) = 3-oxopropanoate + NADPH + H(+)
- YdfG, 3-hydroxy acid dehydrogenase (COG4221; 1.1.1.298;EC 1.1.1.381): H9L10_RS00865 (WP_166101653.1, 254 aa), H9L10_RS12620 (WP_166102918.1, 278 aa), H9L10_RS15035 (WP_166099320.1, 247 aa)
  3-hydroxypropanoate + NADP(+) = 3-oxopropanoate + NADPH + H(+); L-allo-threonine + NADP(+) = aminoacetone + CO2 + NADPH
- RutF, NADH-flavin reductase (COG1853; EC 1.5.1.42): H9L10_RS09650 (WP_262500205.1, 112 aa), H9L10_RS10890 (WP_166102535.1, 209 aa)
  FMNH2 + NAD(+) = FMN + NADH + 2 H(+)
- UraA, Xanthine/uracil permease (COG2233): H9L10_RS02045 (WP_166103604.1, 499 aa)

Pathway or system: Pyrimidine degradation.
